# Biosynthesis of various plant secondary metabolites - Moraxella sp. FZFQ2102
KEGG pathway mora00999
Organism: Moraxella sp. FZFQ2102 (Prokaryotes > Bacteria > other Gammaproteobacteria > Moraxella)
Genes are placed on KEGG's reference pathway by orthology. The organism may not use every step.
Class: Metabolism > Biosynthesis of other secondary metabolites

Reactions
- L-Methionine => S-Adenosyl-L-methionine. Orthophosphate + Diphosphate + S-Adenosyl-L-methionine <=> ATP + L-Methionine + H2O (R00177, EC 2.5.1.6). Catalysed by S-adenosylmethionine synthetase: metK (NGM44_08840).
- 3-Dehydroshikimate => 3,5-Dehydroshikimate. 3-Dehydroshikimate + NADP+ <=> 3,5-Dehydroshikimate + NADPH + H+ (R12885, EC 1.1.1.25). Catalysed by shikimate dehydrogenase: aroE (NGM44_05765).
